L-arginine biosynthesis in Caldimicrobium thiodismutans

Class: Amino-acid biosynthesis. Proteins placed by automatic annotation (unreviewed entries).

Sub-pathway: N(2)-acetyl-L-ornithine from L-glutamate
Step 1 of 4: amino-acid N-acetyltransferase (EC 2.3.1.1); glutamate N-acetyltransferase (EC 2.3.1.35). Genes: argJ (THC_1228, A0A0U5AYP5)
  L-glutamate + acetyl-CoA = N-acetyl-L-glutamate + CoA + H(+) [RHEA:24292]
  N(2)-acetyl-L-ornithine + L-glutamate = N-acetyl-L-glutamate + L-ornithine [RHEA:15349]
Step 2 of 4: acetylglutamate kinase (EC 2.7.2.8). Genes: argB (THC_0641, A0A0U5AZ76)
  N-acetyl-L-glutamate + ATP = N-acetyl-L-glutamyl 5-phosphate + ADP [RHEA:14629]
Step 3 of 4: N-acetyl-gamma-glutamyl-phosphate reductase (EC 1.2.1.38). Genes: argC (THC_1746, A0A0U4W4W8)
  N-acetyl-L-glutamate 5-semialdehyde + phosphate + NADP(+) = N-acetyl-L-glutamyl 5-phosphate + NADPH + H(+) [RHEA:21588]
Step 4 of 4: acetylornithine transaminase (EC 2.6.1.11). Genes: argD (THC_1463, A0A0U5AP09)
  N(2)-acetyl-L-ornithine + 2-oxoglutarate = N-acetyl-L-glutamate 5-semialdehyde + L-glutamate [RHEA:18049]

Sub-pathway: carbamoyl phosphate from bicarbonate
Step 1 of 1: carbamoyl-phosphate synthase (glutamine-hydrolyzing) (EC 6.3.5.5). Genes: carA (THC_1223, A0A0U4W3C3)
  hydrogencarbonate + L-glutamine + 2 ATP + H2O = carbamoyl phosphate + L-glutamate + 2 ADP + phosphate + 2 H(+) [RHEA:18633]
  L-glutamine + H2O = L-glutamate + NH4(+) [RHEA:15889]
Step 1 of 1: carbamoyl-phosphate synthase (glutamine-hydrolyzing) (EC 6.3.5.5); carbamoyl-phosphate synthase (ammonia) (EC 6.3.4.16). Genes: carB (THC_1793, A0A0U5AXM4)
  hydrogencarbonate + L-glutamine + 2 ATP + H2O = carbamoyl phosphate + L-glutamate + 2 ADP + phosphate + 2 H(+) [RHEA:18633]
  hydrogencarbonate + NH4(+) + 2 ATP = carbamoyl phosphate + 2 ADP + phosphate + 2 H(+) [RHEA:18029]

Sub-pathway: L-arginine from L-ornithine and carbamoyl phosphate
Step 2 of 3: argininosuccinate synthase (EC 6.3.4.5). Genes: argG (THC_1216, A0A0U5AI58)
  L-citrulline + L-aspartate + ATP = 2-(N(omega)-L-arginino)succinate + AMP + diphosphate + H(+) [RHEA:10932]
Step 3 of 3: argininosuccinate lyase (EC 4.3.2.1). Genes: argH (THC_0869, A0A0U5AH14)
  2-(N(omega)-L-arginino)succinate = fumarate + L-arginine [RHEA:24020]
